Organism: Utricularia gibba
Source: MapMan bin assignment (PLAZA 5.0)

Genes assigned to this bin (3):
- unitig_62.g23400
- unitig_52.g17622
- unitig_747.g21217

MapMan bin: Cytoskeleton organisation > cytoskeleton-plasma membrane-cell wall interface > integrin-like protein (AT14a)
Identifier: 20.6.1
Parent bin: Cytoskeleton organisation > cytoskeleton-plasma membrane-cell wall interface
